MapMan bin: Vesicle trafficking > post-Golgi trafficking > vesicle tethering > TRAPP-II complex-specific components > component TRS120/VAN4
Species: Coffea canephora
Database: MapMan bin assignment (PLAZA 5.0)
Identifier: 22.3.4.6.1
Parent bin: Vesicle trafficking > post-Golgi trafficking > vesicle tethering > TRAPP-II complex-specific components

Genes assigned to this bin (1):
- Cc08_g00190
